Organism: Stenotrophomonas ginsengisoli. Proteins placed by automatic annotation (unreviewed entries).

Sub-pathway: thiamine phosphate from 4-amino-2-methyl-5-diphosphomethylpyrimidine and 4-methyl-5-(2-phosphoethyl)-thiazole
Step 1 of 1: thiamine phosphate synthase (EC 2.5.1.3). Genes: thiE (ABB30_03460, A0A0R0DK39)
  2-(2-carboxy-4-methylthiazol-5-yl)ethyl phosphate + 4-amino-2-methyl-5-(diphosphooxymethyl)pyrimidine + 2 H(+) = thiamine phosphate + CO2 + diphosphate [RHEA:47848]
  4-methyl-5-(2-phosphooxyethyl)-thiazole + 4-amino-2-methyl-5-(diphosphooxymethyl)pyrimidine + H(+) = thiamine phosphate + diphosphate [RHEA:22328]
  2-[(2R,5Z)-2-carboxy-4-methylthiazol-5(2H)-ylidene]ethyl phosphate + 4-amino-2-methyl-5-(diphosphooxymethyl)pyrimidine + 2 H(+) = thiamine phosphate + CO2 + diphosphate [RHEA:47844]

Sub-pathway: thiamine diphosphate from thiamine phosphate
Step 1 of 1: thiamine-phosphate kinase (EC 2.7.4.16). Genes: thiL (ABB30_10865, A0A0R0DDI5)
  thiamine phosphate + ATP = thiamine diphosphate + ADP [RHEA:15913]

Not placed at a step:
Other members. Genes: ABB30_13450 (A0A0R0D0C7)

Pathway: thiamine diphosphate biosynthesis (cofactor biosynthesis) in Stenotrophomonas ginsengisoli.
